Cytoskeleton organisation > microfilament network > actin polymerisation > profilin actin nucleation protein
Davidia involucrata, MapMan bin assignment (PLAZA 5.0)

Identifier: 20.2.2.3
Parent bin: Cytoskeleton organisation > microfilament network > actin polymerisation

Genes assigned to this bin (8):
Dinv27938, Dinv37968, Dinv42264, Dinv23398, Dinv36718, Dinv30426, Dinv42263, Dinv36717
